Flowering under drought stress

Organism: Arabidopsis lyrata
Source: Plant Reactome R-ALY-9928785

Inferred computationally, by protein orthology, from the curated rice pathway; names of forms and residue numbers follow that pathway's proteins.

Part of: Responses to stimuli: abiotic stimuli and stresses
Child pathways:
- Severe drought
- Mild drought

Participating genes (sub-pathways included) (18): Al_scaffold_0006_1511, LOC9299689, LOC9302505, LOC9303211, LOC9304220, LOC9304843, LOC9307131, LOC9307757, LOC9308895, LOC9309813, LOC9312455, LOC9315220, LOC9318294, LOC9320390, LOC9322329, LOC9330275, fgenesh2_kg.1__328__AT1G03970.1, fgenesh2_kg.3__2145__AT3G19290.1